Spastic Ataxia 10, Autosomal Recessive
Mus musculus, Rat Genome Database disease ontology annotations

A slowly progressive movement disorder with a variable age at onset (range infancy to adulthood). Caused by homozygous or compound heterozygous mutation in the COQ4 gene on chromosome 9q34.

Identifier: DOID:9006071
Synonyms: SPAX10
Parent terms: is a spastic ataxia
Evidence codes: ISO sequence orthology

Genes annotated directly (1):
- Coq4 (coenzyme Q4): ISO from OMIM; ISO from ClinVar PMID:16199547
